Biotin biosynthesis in Marinirhabdus gelatinilytica

Class: Cofactor biosynthesis. Proteins placed by automatic annotation (unreviewed entries).

Sub-pathway: 7,8-diaminononanoate from 8-amino-7-oxononanoate (SAM route)
Step 1 of 1: adenosylmethionine--8-amino-7-oxononanoate transaminase (EC 2.6.1.62). Genes: bioA (C8D94_101665, A0A370QK84)
  (8S)-8-amino-7-oxononanoate + S-adenosyl-L-methionine = S-adenosyl-4-methylsulfanyl-2-oxobutanoate + (7R,8S)-7,8-diammoniononanoate [RHEA:16861]

Sub-pathway: biotin from 7,8-diaminononanoate
Step 1 of 2: dethiobiotin synthase (EC 6.3.3.3). Genes: bioD (C8D94_101664, A0A370QK96)
  (7R,8S)-7,8-diammoniononanoate + CO2 + ATP = (4R,5S)-dethiobiotin + ADP + phosphate + 3 H(+) [RHEA:15805]
  (7R,8S)-8-amino-7-(carboxyamino)nonanoate + ATP = (4R,5S)-dethiobiotin + ADP + phosphate + H(+) [RHEA:63684]
Step 2 of 2: biotin synthase (EC 2.8.1.6). Genes: bioB (C8D94_101667, A0A370QL94)
  (4R,5S)-dethiobiotin + (sulfur carrier)-SH + 2 reduced [2Fe-2S]-[ferredoxin] + 2 S-adenosyl-L-methionine = (sulfur carrier)-H + biotin + 2 5'-deoxyadenosine + 2 L-methionine + 2 oxidized [2Fe-2S]-[ferredoxin] [RHEA:22060]
